Organism: Xiphophorus maculatus. Proteins placed by automatic annotation (unreviewed entries).

Sub-pathway: GDP-L-fucose from GDP-alpha-D-mannose
Step 1 of 2: GDP-mannose 4,6-dehydratase (EC 4.2.1.47). Genes: ENSXMAG00000006178.2 (M3ZVG6)
  GDP-alpha-D-mannose = GDP-4-dehydro-alpha-D-rhamnose + H2O [RHEA:23820]

Not placed at a step:
Other members. Genes: ENSXMAG00000006026.2 (M3ZV98)

Pathway: GDP-L-fucose biosynthesis via de novo pathway (nucleotide-sugar biosynthesis) in Xiphophorus maculatus.
